A KEGG organism pathway
Organism: Rhinopithecus roxellana (golden snub-nosed monkey) (Eukaryotes > Animals > Mammals > Primates)
Derived from the reference map by orthology, which does not show that the pathway is active here.

## Interactions and regulation (reference wiring, genes placed by orthology)
* TCN1 binds Cyanocobalamin/Methylcobalamin/Cobamide coenzyme.
* ZNF143/ZNF76 binds HCFC1.
* ZNF143/ZNF76 is linked to THAP11 (relation type not given).
* HCFC1 induces expression of MMACHC.
* MMAB activates Cob(II)alamin by binding.
* Cobamide coenzyme activates MMUT.
* Cobamide coenzyme binds MMAA.
* MMAA binds MMUT.
* CBLIF binds Cyanocobalamin/Methylcobalamin/Cobamide coenzyme.
* TCN2 binds Cyanocobalamin/Methylcobalamin/Cobamide coenzyme.
* TCN2 binds CD320.
* CD320 binds TCN2.
* TCN2 dissociates from Cyanocobalamin/Methylcobalamin/Cobamide coenzyme.
* Hydroxocobalamin/Cyanocobalamin/Methylcobalamin activates MMACHC by binding.
* Cob(II)alamin binds MMADHC.
* Cob(II)alamin activates MMADHC by binding.
* MMADHC changes state to Cob(II)alamin.
* [Methionine synthase]-cob(II)alamin activates MTRR by binding.

## Genes
* THAP11 (104655617): THAP domain-containing protein 11 [K23211]
* MMADHC (104658694): LOW QUALITY PROTEIN: methylmalonic aciduria and homocystinuria type D protein, mitochondrial [K26006]
* MMAA (104660825): methylmalonic aciduria type A protein, mitochondrial isoform X1 [K07588; EC 3.6.5.-]
* HCFC1 (104661167): host cell factor 1 isoform X3 [K14966]
* PRDX1 (104662136): peroxiredoxin-1 [K13279; EC 1.11.1.24]
* MMACHC (104662137): methylmalonic aciduria and homocystinuria type C protein [K14618; EC 1.16.1.6, 2.5.1.151]
* TCN2 (104668181): transcobalamin-2 isoform X1 [K14619]
* LMBRD1 (104668865): probable lysosomal cobalamin transporter isoform X1 [K14617]
* MMUT (104671498): methylmalonyl-CoA mutase, mitochondrial isoform X1 [K01847; EC 5.4.99.2]
* MTRR (104674086): methionine synthase reductase isoform X1 [K00597; EC 1.16.1.8]
* MMAB (104675007): corrinoid adenosyltransferase isoform X1 [K00798; EC 2.5.1.17]
* ABCD4 (104677566): ATP-binding cassette sub-family D member 4 isoform X1 [K05678; EC 7.6.2.8]
* MTR (104679188): methionine synthase isoform X1 [K00548; EC 2.1.1.13]
* ZNF143 (104679304): zinc finger protein 143 isoform X4 [K20828]
* TCN1 (104679429): transcobalamin-1 isoform X1 [K25741]
* CBLIF (104679430): cobalamin binding intrinsic factor isoform X1 [K14615]
* CD320 (104682264): CD320 antigen [K06734]
* ZNF76 (104682853): zinc finger protein 76 isoform X1 [K20828]

## Compounds on the reference map, across all species
L-Methionine; Succinyl-CoA; Tetrahydrofolate; L-Homocysteine; Cobamide coenzyme; 5-Methyltetrahydrofolate; Cob(II)alamin; (R)-Methylmalonyl-CoA; Cyanocobalamin; [Methionine synthase]-cob(II)alamin; [Methionine synthase]-methylcob(III)alamin; Methylcobalamin; Hydroxocobalamin; [Methionine synthase]-cob(I)alamin

Name of this pathway: Cobalamin transport and metabolism - Rhinopithecus roxellana (golden snub-nosed monkey)
KEGG pathway rro04980
Class: Organismal Systems > Digestive system

## Related pathways
* Cysteine and methionine metabolism; Valine, leucine and isoleucine degradation; One carbon pool by folate; Endocytosis; Vitamin digestion and absorption
